Organism: Magnolia biondii
Source: MapMan bin assignment (PLAZA 5.0)

Apocytochrome component PetA (1):
MBI03_g00291_MAGBIO

Rieske iron-sulfur component PetC (1):
MBI18_g36116_MAGBIO

Component PetM/VII (1):
MBI16_g31481_MAGBIO

Assembly (16):
MBI02_g10990_MAGBIO MBI02_g26442_MAGBIO MBI02_g35910_MAGBIO MBI06_g34033_MAGBIO MBI06_g36504_MAGBIO MBI10_g47591_MAGBIO MBI10_g47592_MAGBIO MBI12_g29759_MAGBIO MBI13_g04786_MAGBIO MBI13_g41749_MAGBIO MBI16_g10988_MAGBIO MBI16_g22331_MAGBIO MBI16_g29183_MAGBIO MBI16_g39931_MAGBIO MBI17_g35870_MAGBIO MBI19_g35567_MAGBIO

MapMan bin: Photosynthesis > photophosphorylation > cytochrome b6/f complex
Identifier: 1.1.2
Parent bin: Photosynthesis > photophosphorylation
Child terms with annotated genes: Photosynthesis > photophosphorylation > cytochrome b6/f complex > apocytochrome f component PetA (1); Photosynthesis > photophosphorylation > cytochrome b6/f complex > Rieske iron-sulfur component PetC (1); Photosynthesis > photophosphorylation > cytochrome b6/f complex > component PetM/VII (1); Photosynthesis > photophosphorylation > cytochrome b6/f complex > assembly (16)
